# Lipoic acid metabolism - Desulfuromonas sp. DDH964
KEGG pathway deu00785
Organism: Desulfuromonas sp. DDH964 (Prokaryotes > Bacteria > Thermodesulfobacteriota > Desulfuromonas)
Genes are placed on KEGG's reference pathway by orthology. The organism may not use every step.
Class: Metabolism > Metabolism of cofactors and vitamins

## Pyruvate oxidation, pyruvate => acetyl-CoA (module M00307, complete in this genome)
1. Pyruvate + Thiamin diphosphate => 2-(alpha-Hydroxyethyl)thiamine diphosphate. Pyruvate + Thiamin diphosphate <=> 2-(alpha-Hydroxyethyl)thiamine diphosphate + CO2 (R00014, EC 1.2.4.1). Catalysed by pyruvate dehydrogenase E1 component subunit alpha: DBW_1270; pyruvate dehydrogenase E1 component subunit beta: DBW_1271.
2. 2-(alpha-Hydroxyethyl)thiamine diphosphate + Enzyme N6-(lipoyl)lysine <=> [Dihydrolipoyllysine-residue acetyltransferase] S-acetyldihydrolipoyllysine + Thiamin diphosphate (R03270, EC 1.2.4.1). Catalysed by pyruvate dehydrogenase E1 component subunit alpha: DBW_1270; pyruvate dehydrogenase E1 component subunit beta: DBW_1271.
3. [Dihydrolipoyllysine-residue acetyltransferase] S-acetyldihydrolipoyllysine => Acetyl-CoA + Enzyme N6-(dihydrolipoyl)lysine. Acetyl-CoA + Enzyme N6-(dihydrolipoyl)lysine <=> CoA + [Dihydrolipoyllysine-residue acetyltransferase] S-acetyldihydrolipoyllysine (R02569, EC 2.3.1.12). Catalysed by pyruvate dehydrogenase E2 component (dihydrolipoyllysine-residue acetyltransferase): DBW_1272.
- Alternative to steps 1-3: Pyruvate => Acetyl-CoA. Pyruvate + CoA + NAD+ <=> Acetyl-CoA + CO2 + NADH + H+ (R00209, EC 1.2.1.104). Catalysed by pyruvate dehydrogenase E1 component subunit alpha: DBW_1270; pyruvate dehydrogenase E1 component subunit beta: DBW_1271; dihydrolipoyl dehydrogenase: DBW_1236; pyruvate dehydrogenase E2 component (dihydrolipoyllysine-residue acetyltransferase): DBW_1272. Alternatively: 2 Reduced ferredoxin + Acetyl-CoA + CO2 + 2 H+ <=> 2 Oxidized ferredoxin + Pyruvate + CoA (R01196, EC 1.2.7.1). Catalysed by pyruvate ferredoxin oxidoreductase alpha subunit: DBW_1701; pyruvate ferredoxin oxidoreductase beta subunit: DBW_1702; pyruvate ferredoxin oxidoreductase delta subunit: porD (DBW_1700); pyruvate ferredoxin oxidoreductase gamma subunit: porC (DBW_1699); pyruvate-ferredoxin/flavodoxin oxidoreductase: DBW_0544. Alternatively: Pyruvate + CoA + Oxidized flavodoxin <=> Acetyl-CoA + CO2 + Reduced flavodoxin (R10866, EC 1.2.8.1). Catalysed by pyruvate-ferredoxin/flavodoxin oxidoreductase: DBW_0544.
4. Enzyme N6-(dihydrolipoyl)lysine <=> Enzyme N6-(lipoyl)lysine. Enzyme N6-(dihydrolipoyl)lysine + NAD+ <=> Enzyme N6-(lipoyl)lysine + NADH + H+ (R07618, EC 1.8.1.4). Catalysed by dihydrolipoyl dehydrogenase: DBW_1236.

## Lipoic acid biosynthesis, plants and bacteria, octanoyl-ACP => dihydrolipoyl-E2/H (module M00881, complete in this genome)
1. Octanoyl-[acp] => [Lipoyl-carrier protein E2]-N6-octanoyl-L-lysine. Octanoyl-[acp] + Lipoyl-carrier protein E2 <=> [Lipoyl-carrier protein E2]-N6-octanoyl-L-lysine + Acyl-carrier protein (R12427, EC 2.3.1.181). Catalysed by lipoyl(octanoyl) transferase: DBW_3239.
2. [Lipoyl-carrier protein E2]-N6-octanoyl-L-lysine => Enzyme N6-(dihydrolipoyl)lysine. [Lipoyl-carrier protein E2]-N6-octanoyl-L-lysine + [Fe-S] cluster scaffold protein carrying a [4Fe-4S]2+ cluster + 2 S-Adenosyl-L-methionine + 2 Reduced [2Fe-2S] ferredoxin + 8 H+ <=> Enzyme N6-(dihydrolipoyl)lysine + [Fe-S] cluster scaffold protein + 2 Hydrogen sulfide + 4 Fe2+ + 2 L-Methionine + 2 5'-Deoxyadenosine + 2 Oxidized [2Fe-2S] ferredoxin (R12423, EC 2.8.1.8). Catalysed by lipoyl synthase: DBW_3240.
3. From the substrate of step 1: Octanoyl-[acp] => [Glycine cleavage system H]-N6-octanoyl-L-lysine. Octanoyl-[acp] + Glycine cleavage system H <=> [Glycine cleavage system H]-N6-octanoyl-L-lysine + Acyl-carrier protein (R12428, EC 2.3.1.181). Catalysed by lipoyl(octanoyl) transferase: DBW_3239; lipoyl(octanoyl) transferase: DBW_1468.
4. [Glycine cleavage system H]-N6-octanoyl-L-lysine => Dihydrolipoylprotein. [Glycine cleavage system H]-N6-octanoyl-L-lysine + [Fe-S] cluster scaffold protein carrying a [4Fe-4S]2+ cluster + 2 S-Adenosyl-L-methionine + 2 Reduced [2Fe-2S] ferredoxin + 8 H+ <=> Dihydrolipoylprotein + [Fe-S] cluster scaffold protein + 2 Hydrogen sulfide + 4 Fe2+ + 2 L-Methionine + 2 5'-Deoxyadenosine + 2 Oxidized [2Fe-2S] ferredoxin (R12424, EC 2.8.1.8). Catalysed by lipoyl synthase: DBW_3240.

## Glycine cleavage system (module M00621, complete in this genome)
1. Glycine + Lipoylprotein <=> [Protein]-S8-aminomethyldihydrolipoyllysine + CO2 (R03425, EC 1.4.4.2). Catalysed by glycine cleavage system P protein (glycine dehydrogenase) subunit 1: DBW_2735; glycine cleavage system P protein (glycine dehydrogenase) subunit 2: DBW_2734.
2. [Protein]-S8-aminomethyldihydrolipoyllysine + Tetrahydrofolate <=> Dihydrolipoylprotein + 5,10-Methylenetetrahydrofolate + Ammonia (R04125, EC 2.1.2.10). Catalysed by glycine cleavage system T protein (aminomethyltransferase): DBW_2737.
3. Dihydrolipoylprotein <=> Lipoylprotein. Dihydrolipoylprotein + NAD+ <=> Lipoylprotein + NADH + H+ (R03815, EC 1.8.1.4). Catalysed by dihydrolipoyl dehydrogenase: DBW_1236.
4. From the substrate of step 2: Glycine + Tetrahydrofolate => Ammonia + 5,10-Methylenetetrahydrofolate. Glycine + Tetrahydrofolate + NAD+ <=> 5,10-Methylenetetrahydrofolate + Ammonia + CO2 + NADH + H+ (R01221, EC 1.4.1.27). Catalysed by glycine cleavage system P protein (glycine dehydrogenase) subunit 1: DBW_2735; glycine cleavage system P protein (glycine dehydrogenase) subunit 2: DBW_2734; dihydrolipoyl dehydrogenase: DBW_1236; glycine cleavage system T protein (aminomethyltransferase): DBW_2737; glycine cleavage system H protein: DBW_2736.

## Further reactions
- 2-Oxoglutarate + Thiamin diphosphate => 3-Carboxy-1-hydroxypropyl-ThPP. 2-Oxoglutarate + Thiamin diphosphate <=> 3-Carboxy-1-hydroxypropyl-ThPP + CO2 (R00621, EC 1.2.4.2). Catalysed by 2-oxoglutarate dehydrogenase E1 component: DBW_3247.
- 3-Carboxy-1-hydroxypropyl-ThPP + Enzyme N6-(lipoyl)lysine <=> [Dihydrolipoyllysine-residue succinyltransferase] S-succinyldihydrolipoyllysine + Thiamin diphosphate (R03316, EC 1.2.4.2). Catalysed by 2-oxoglutarate dehydrogenase E1 component: DBW_3247.
- [Dihydrolipoyllysine-residue succinyltransferase] S-glutaryldihydrolipoyllysine => Enzyme N6-(dihydrolipoyl)lysine + Glutaryl-CoA. Glutaryl-CoA + Enzyme N6-(dihydrolipoyl)lysine <=> CoA + [Dihydrolipoyllysine-residue succinyltransferase] S-glutaryldihydrolipoyllysine (R02571, EC 2.3.1.61). Catalysed by 2-oxoglutarate dehydrogenase E2 component (dihydrolipoamide succinyltransferase): DBW_3248.
- [Dihydrolipoyllysine-residue succinyltransferase] S-succinyldihydrolipoyllysine => Succinyl-CoA + Enzyme N6-(dihydrolipoyl)lysine. Succinyl-CoA + Enzyme N6-(dihydrolipoyl)lysine <=> CoA + [Dihydrolipoyllysine-residue succinyltransferase] S-succinyldihydrolipoyllysine (R02570, EC 2.3.1.61). Catalysed by 2-oxoglutarate dehydrogenase E2 component (dihydrolipoamide succinyltransferase): DBW_3248.

## Modules complete in this genome
- Glycine cleavage system (M00621)
- Pyruvate oxidation, pyruvate => acetyl-CoA (M00307)
- Lipoic acid biosynthesis, plants and bacteria, octanoyl-ACP => dihydrolipoyl-E2/H (M00881)
